Pathway: RNA degradation - Plantibacter flavus
KEGG pathway pflu03018
Organism: Plantibacter flavus (Prokaryotes > Bacteria > Actinomycetota > Plantibacter)
Genes are placed on KEGG's reference pathway by orthology. The organism may not use every step.
Only part of this genome's gene assignments is listed here.
Class: Genetic Information Processing > Folding, sorting and degradation

The correct processing, quality control and turnover of cellular RNA molecules are critical to many aspects in the expression of genetic information. In eukaryotes, two major pathways of mRNA decay exist and both pathways are initiated by poly(A) shortening of the mRNA. In the 5' to 3' pathway, this is followed by decapping which then permits the 5' to 3' exonucleolytic degradation of transcripts. In the 3' to 5' pathway, the exosome, a large multisubunit complex, plays a key role. The exosome exists in archaeal cells, too. In bacteria, endoribonuclease E, a key enzyme involved in RNA decay and processing, organizes a protein complex called degradosome. RNase E or R interacts with the phosphate-dependent exoribonuclease polynucleotide phosphorylase, DEAD-box helicases, and additional factors in the RNA-degrading complex.

Genes
BWO91_02800: polyphosphate kinase 2 [K22468; EC 2.7.4.34]
BWO91_17925: polyphosphate kinase 2 [K22468; EC 2.7.4.34]
